Organism: Lactuca sativa
Source: MapMan bin assignment (PLAZA 5.0)

Genes assigned to this bin (1):
- Lsat_1_v5_gn_5_59321

MapMan bin: RNA biosynthesis > RNA polymerase II-dependent transcription > transcription initiation > TATA box-binding protein (TBP) regulation > TBP-associated factor (MOT1)
Identifier: 15.3.3.6.2
Parent bin: RNA biosynthesis > RNA polymerase II-dependent transcription > transcription initiation > TATA box-binding protein (TBP) regulation
